Organism: Brachypodium distachyon
Source: MapMan bin assignment (PLAZA 5.0)

Large subunit gamma (2):
LOC100833599 LOC100842707

Large subunit beta (1):
- LOC100836681 (beta-adaptin-like protein C)

Medium subunit mu (2):
LOC100821197, LOC100835103

Small subunit sigma (1):
- LOC100833430 (AP-1 complex subunit sigma-1)

MapMan bin: Vesicle trafficking > post-Golgi trafficking > clathrin coated vesicle (CCV) machinery > AP-1 trans-Golgi network cargo adaptor complex
Identifier: 22.3.1.2
Parent bin: Vesicle trafficking > post-Golgi trafficking > clathrin coated vesicle (CCV) machinery
Child terms with annotated genes: Vesicle trafficking > post-Golgi trafficking > clathrin coated vesicle (CCV) machinery > AP-1 trans-Golgi network cargo adaptor complex > large subunit gamma (AP1G) (2); Vesicle trafficking > post-Golgi trafficking > clathrin coated vesicle (CCV) machinery > AP-1 trans-Golgi network cargo adaptor complex > large subunit beta (AP1/2B) (1); Vesicle trafficking > post-Golgi trafficking > clathrin coated vesicle (CCV) machinery > AP-1 trans-Golgi network cargo adaptor complex > medium subunit mu (AP1M) (2); Vesicle trafficking > post-Golgi trafficking > clathrin coated vesicle (CCV) machinery > AP-1 trans-Golgi network cargo adaptor complex > small subunit sigma (AP1S) (1)
